Chorismate biosynthesis in Brevibacillus laterosporus

Class: Metabolic intermediate biosynthesis. Proteins placed by automatic annotation (unreviewed entries).

Sub-pathway: chorismate from D-erythrose 4-phosphate and phosphoenolpyruvate
Step 2 of 7: 3-dehydroquinate synthase (EC 4.2.3.4). Genes: aroB (EEL30_16890, A0A518VA33)
  7-phospho-2-dehydro-3-deoxy-D-arabino-heptonate = 3-dehydroquinate + phosphate [RHEA:21968]
Step 3 of 7: 3-dehydroquinate dehydratase (EC 4.2.1.10). Genes: aroQ (EEL30_15280, A0A502HVB8)
  3-dehydroquinate = 3-dehydroshikimate + H2O [RHEA:21096]
Step 4 of 7: shikimate dehydrogenase (NADP(+)) (EC 1.1.1.25); quinate/shikimate dehydrogenase [NAD(P)(+)] (EC 1.1.1.282); quinate/shikimate dehydrogenase (NAD(+)) (EC 1.1.1.24). Genes: aroE (EEL30_13395, A0A502IP09)
  shikimate + NADP(+) = 3-dehydroshikimate + NADPH + H(+) [RHEA:17737]
  L-quinate + NAD(+) = 3-dehydroquinate + NADH + H(+) [RHEA:22364]
  shikimate + NAD(+) = 3-dehydroshikimate + NADH + H(+) [RHEA:17741]
Step 5 of 7: shikimate kinase (EC 2.7.1.71). Genes: aroK (EEL30_14845, A0A502ITK6)
  shikimate + ATP = 3-phosphoshikimate + ADP + H(+) [RHEA:13121]
Step 6 of 7: 3-phosphoshikimate 1-carboxyvinyltransferase (EC 2.5.1.19). Genes: aroA (EEL30_16940, A0A502IWB7)
  3-phosphoshikimate + phosphoenolpyruvate = 5-O-(1-carboxyvinyl)-3-phosphoshikimate + phosphate [RHEA:21256]
Step 7 of 7: chorismate synthase (EC 4.2.3.5). Genes: aroC (EEL30_16885, A0A502IRN0)
  5-O-(1-carboxyvinyl)-3-phosphoshikimate = chorismate + phosphate [RHEA:21020]
